Pathway: One carbon pool by folate - Niabella insulamsoli
KEGG pathway nij00670
Organism: Niabella insulamsoli (Prokaryotes > Bacteria > Bacteroidota > Niabella)
Projected from a reference pathway through KEGG orthologs, so not all of it need apply to this organism.
Only part of this genome's gene assignments is listed here.
Class: Metabolism > Metabolism of cofactors and vitamins

Methionine degradation (module M00035, partly present)
Step 1: L-Methionine => S-Adenosyl-L-methionine. Orthophosphate + Diphosphate + S-Adenosyl-L-methionine <=> ATP + L-Methionine + H2O (R00177, EC 2.5.1.6). Catalysed by S-adenosylmethionine synthetase: metK (ABDK00_008700).
Step 2: S-Adenosyl-L-methionine => S-Adenosyl-L-homocysteine. Reaction R04858.
Step 3: S-Adenosyl-L-homocysteine => L-Homocysteine. S-Adenosyl-L-homocysteine + H2O <=> Adenosine + L-Homocysteine (R00192, EC 3.13.2.1). Catalysed by adenosylhomocysteinase: ahcY (ABDK00_005690).
Step 4: L-Serine + L-Homocysteine => L-Cystathionine. Reaction R01290.

Further reactions
* Tetrahydrofolate <=> 5,10-Methylenetetrahydrofolate. 5,10-Methylenetetrahydrofolate + Glycine + H2O <=> Tetrahydrofolate + L-Serine (R00945, EC 2.1.2.1). Catalysed by glycine hydroxymethyltransferase: glyA (ABDK00_011415).
* 5-Methyltetrahydrofolate <=> Tetrahydrofolate. 5-Methyltetrahydrofolate + L-Homocysteine <=> Tetrahydrofolate + L-Methionine (R00946, EC 2.1.1.13). Catalysed by 5-methyltetrahydrofolate--homocysteine methyltransferase: metH (ABDK00_016040).
* Tetrahydrofolate <=> 5,10-Methylenetetrahydrofolate. [Protein]-S8-aminomethyldihydrolipoyllysine + Tetrahydrofolate <=> Dihydrolipoylprotein + 5,10-Methylenetetrahydrofolate + Ammonia (R04125, EC 2.1.2.10). Catalysed by glycine cleavage system T protein (aminomethyltransferase): gcvT (ABDK00_018300).
* 5,10-Methenyltetrahydrofolate => Folinic acid. Folinic acid <=> 5,10-Methenyltetrahydrofolate + H2O (R02300, EC 2.1.2.10). Catalysed by glycine cleavage system T protein (aminomethyltransferase): gcvT.
* 10-Formyltetrahydrofolate => Tetrahydrofolate. 10-Formyltetrahydrofolate + H2O <=> Formate + Tetrahydrofolate (R00944, EC 3.5.1.10). Catalysed by formyltetrahydrofolate deformylase: purU (ABDK00_011645).
* 10-Formyltetrahydrofolate <=> Tetrahydrofolate. 10-Formyltetrahydrofolate + 1-(5'-Phosphoribosyl)-5-amino-4-imidazolecarboxamide <=> Tetrahydrofolate + 1-(5'-Phosphoribosyl)-5-formamido-4-imidazolecarboxamide (R04560, EC 2.1.2.3). Catalysed by phosphoribosylaminoimidazolecarboxamide formyltransferase / IMP cyclohydrolase: purH (ABDK00_015970).

Other genes on the map
* lpdA (ABDK00_011100): dihydrolipoyl dehydrogenase [K00382; EC 1.8.1.4]
* gcvH (ABDK00_014920): glycine cleavage system H protein [K02437]
